Organism: Quercus lobata
Source: MapMan bin assignment (PLAZA 5.0)

Adapter protein (4):
- LOC115978026 (flotillin-like protein 4)
- LOC115992575 (flotillin-like protein 3)
- LOC115992732 (flotillin-like protein 3)
- LOC115993091 (flotillin-like protein 3)

MapMan bin: Vesicle trafficking > endocytic trafficking > clathrin-independent machinery
Identifier: 22.4.5
Parent bin: Vesicle trafficking > endocytic trafficking
Child terms with annotated genes: Vesicle trafficking > endocytic trafficking > clathrin-independent machinery > adapter protein (Flotillin) (4)
